A KEGG organism pathway
Organism: Monodelphis domestica (gray short-tailed opossum) (Eukaryotes > Animals > Mammals > Didelphimorphia)
The steps and any description are KEGG's general ones. This genome's genes are matched to them by orthology.

[Interactions and regulation (reference wiring, genes placed by orthology)]
- L-Glutamate activates GRIA1 group (GRIA1, GRIA2, GRIA3, GRIA4) and GRM1/GRM5.
- GRM1/GRM5 activates GNAQ.
- GNAQ activates PLCB3 group (PLCB3, PLCB1, PLCB2, PLCB4).
- PLCB3 group activates Diacylglycerol.
- Diacylglycerol activates PRKCA/PRKCB.
- D-myo-Inositol 1,4,5-trisphosphate activates ITPR1/ITPR2/ITPR3.
- Calcium cation activates PRKCA/PRKCB.
- 2-Arachidonoylglycerol activates CNR1.
- CNR1 activates GNAI1 group (GNAI1, GNAI3, GNAI2, GNAO1, GNB1, GNB2, GNB3, GNB4, GNB5, GNG3, GNG4, GNG5, GNG7, GNG8, GNG10, GNG14, GNG12, GNG13, GNGT2).
- GNAI1 group activates KCNJ3 group (KCNJ3, KCNJ6, KCNJ9, KCNJ5) and MAPK3 group (MAPK3, MAPK1, MAPK9, MAPK10, MAPK12, MAPK11, MAPK14, MAPK13).
- GNAI1 group inhibits CACNA1A/CACNA1B and ADCY1 group (ADCY1, ADCY2, ADCY3, ADCY4, ADCY5, ADCY7, ADCY8, ADCY9).
- Anandamide activates CNR1.
- ADCY1 group activates 3',5'-Cyclic AMP.
- 3',5'-Cyclic AMP activates PRKACB/PRKACA/100032298 [PKA].
- 2-Arachidonoylglycerol is linked to CNR1 (relation type not given).
- CNR1 is linked to GNAI1 group (relation type not given).
- GNAI1 group is linked to ADCY1 group (relation type not given).
- ADCY1 group is linked to 3',5'-Cyclic AMP (relation type not given).
- 3',5'-Cyclic AMP is linked to PRKACB/PRKACA/100032298 [PKA] (relation type not given).
- PRKACB/PRKACA/100032298 [PKA] inhibits ND1 group (ND1, ND2, ND3, ND4, ND4L, ND5, ND6, NDUFV1, NDUFV2, NDUFV3, NDUFA1, NDUFA2, NDUFA3, COXFA4, NDUFA5, NDUFA6, NDUFA7, NDUFA8, NDUFA9, NDUFA10, NDUFAB1, NDUFA11, NDUFA12, NDUFA13, NDUFB1, NDUFB2, NDUFB4, NDUFB5, NDUFB6, NDUFB7, NDUFB8, NDUFB9, NDUFB10, NDUFB11, NDUFS1, NDUFS2, NDUFS3, NDUFS4, NDUFS5, NDUFS6, NDUFS7, NDUFS8, NDUFC1, NDUFC2, 100030784 [NDUFS6]).
- Anandamide is linked to CNR1 (relation type not given).

[Genes]
- MGLL (100027819): monoglyceride lipase [K01054; EC 3.1.1.23]
- PRKCA (100024674): protein kinase [K02677; EC 2.7.11.13]
- ND1 (3074661): NADH dehydrogenase subunit 1 [K03878; EC 7.1.1.2]
- ND2 (3074668): NADH dehydrogenase subunit 2 [K03879; EC 7.1.1.2]
- ND3 (3074658): NADH dehydrogenase subunit 3 [K03880; EC 7.1.1.2]
- ND4 (3074656): NADH dehydrogenase subunit 4 [K03881; EC 7.1.1.2]
- ND4L (3074657): NADH dehydrogenase subunit 4L [K03882; EC 7.1.1.2]
- ND5 (3074665): NADH dehydrogenase subunit 5 [K03883; EC 7.1.1.2]
- ND6 (3074664): NADH dehydrogenase subunit 6 [K03884; EC 7.1.1.2]
- NDUFS1 (100017188): NADH:ubiquinone oxidoreductase core subunit S1 [K03934; EC 7.1.1.2]
- NDUFS2 (100028959): NADH:ubiquinone oxidoreductase core subunit S2 [K03935; EC 7.1.1.2]
- NDUFS3 (100016907): NADH:ubiquinone oxidoreductase core subunit S3 [K03936; EC 7.1.1.2]
- NDUFS4 (100031559): NADH:ubiquinone oxidoreductase subunit S4 [K03937]
- NDUFS5 (100024981): NADH:ubiquinone oxidoreductase subunit S5 [K03938]
- NDUFS6 (100015850): NADH:ubiquinone oxidoreductase subunit S6 [K03939]
- 100030784: NADH dehydrogenase [ubiquinone] iron-sulfur protein 6, mitochondrial-like [K03939]
- NDUFS7 (100020933): NADH:ubiquinone oxidoreductase core subunit S7 [K03940; EC 7.1.1.2]
- NDUFS8 (100618522): NADH:ubiquinone oxidoreductase core subunit S8 [K03941; EC 7.1.1.2]
- NDUFV1 (100013993): NADH:ubiquinone oxidoreductase core subunit V1 [K03942; EC 7.1.1.2]
- NDUFV2 (100016466): NADH:ubiquinone oxidoreductase core subunit V2 [K03943; EC 7.1.1.2]
- NDUFV3 (103103819): NADH:ubiquinone oxidoreductase subunit V3 [K03944]
- NDUFA1 (103100668): NADH:ubiquinone oxidoreductase subunit A1 [K03945]
- NDUFA2 (100026394): NADH:ubiquinone oxidoreductase subunit A2 [K03946]
- NDUFA3 (100028584): NADH:ubiquinone oxidoreductase subunit A3 [K03947]
- COXFA4 (100025610): NDUFA4, mitochondrial complex associated [K03948]
- NDUFA5 (100013434): NADH:ubiquinone oxidoreductase subunit A5 [K03949]
- NDUFA6 (100018098): NADH:ubiquinone oxidoreductase subunit A6 [K03950]
- NDUFA7 (100017688): NADH:ubiquinone oxidoreductase subunit A7 [K03951]
- NDUFA8 (100016535): NADH:ubiquinone oxidoreductase subunit A8 [K03952]
- NDUFA9 (100019378): NADH:ubiquinone oxidoreductase subunit A9 [K03953]
- NDUFA10 (100619445): NADH:ubiquinone oxidoreductase subunit A10 [K03954]
- NDUFAB1 (100015047): NADH:ubiquinone oxidoreductase subunit AB1 [K03955]
- NDUFA11 (100025322): NADH:ubiquinone oxidoreductase subunit A11 [K03956]
- NDUFB1 (100016103): NADH:ubiquinone oxidoreductase subunit B1 [K03957]
- NDUFB2 (100023986): NADH:ubiquinone oxidoreductase subunit B2 [K03958]
- NDUFB4 (100017266): NADH:ubiquinone oxidoreductase subunit B4 [K03960]
- NDUFB5 (100013786): NADH:ubiquinone oxidoreductase subunit B5 [K03961]
- NDUFB6 (100024279): NADH:ubiquinone oxidoreductase subunit B6 [K03962]
- NDUFB7 (100026423): NADH:ubiquinone oxidoreductase subunit B7 [K03963]
- NDUFB8 (100010541): NADH:ubiquinone oxidoreductase subunit B8 [K03964]
- NDUFB9 (100026210): NADH:ubiquinone oxidoreductase subunit B9 [K03965]
- NDUFB10 (100012012): NADH:ubiquinone oxidoreductase subunit B10 [K03966]
- NDUFC1 (100019912): NADH:ubiquinone oxidoreductase subunit C1 [K03967]
- NDUFC2 (100027336): NADH:ubiquinone oxidoreductase subunit C2 [K03968]
- CNR1 (100019458): cannabinoid receptor 1 [K04277]
- CACNA1A (100021108): calcium voltage-gated channel subunit alpha1 [K04344]
- PRKACB (100011211): protein kinase cAMP-activated catalytic subunit beta [K04345; EC 2.7.11.11]
- PRKACA (100026861): protein kinase cAMP-activated catalytic subunit alpha [K04345; EC 2.7.11.11]
- 100032298: cAMP-dependent protein kinase catalytic subunit alpha [K04345; EC 2.7.11.11]
- GNG14 (100010184): guanine nucleotide-binding protein G(I)/G(S)/G(O) subunit gamma-7-like [K04347]
- GNG12 (100016914): G protein subunit gamma 12 [K04347]
- MAPK3 (100012916): mitogen-activated protein kinase 3 [K04371; EC 2.7.11.24]
- MAPK1 (100028096): mitogen-activated protein kinase 1 [K04371; EC 2.7.11.24]
- MAPK9 (100028089): mitogen-activated protein kinase 9 [K04440; EC 2.7.11.24]
- MAPK10 (100618895): mitogen-activated protein kinase 10 [K04440; EC 2.7.11.24]
- MAPK12 (100010279): mitogen-activated protein kinase 12 [K04441; EC 2.7.11.24]
- MAPK11 (100010891): mitogen-activated protein kinase 11 [K04441; EC 2.7.11.24]
- MAPK14 (100026324): mitogen-activated protein kinase 14 [K04441; EC 2.7.11.24]
- MAPK13 (100028821): mitogen-activated protein kinase 13 [K04441; EC 2.7.11.24]
- GNAO1 (100015137): G protein subunit alpha o1 [K04534]
- GNB1 (100010736): G protein subunit beta 1 [K04536]
- GNB2 (100017392): G protein subunit beta 2 [K04537]
- GNB4 (100013546): G protein subunit beta 4 [K04538]
- GNB5 (100031383): G protein subunit beta 5 [K04539]
- GNG3 (100010452): G protein subunit gamma 3 [K04540]
- GNG4 (100021132): G protein subunit gamma 4 [K04541]
- GNG5 (100011015): G protein subunit gamma 5 [K04542]
- GNG7 (100014687): G protein subunit gamma 7 [K04543]
- GNG8 (100016961): G protein subunit gamma 8 [K04544]
- GNG10 (100018189): G protein subunit gamma 10 [K04545]
- GNG13 (100017439): G protein subunit gamma 13 [K04547]
- GNGT2 (100018838): G protein subunit gamma transducin 2 [K04549]
- GRM1 (100026724): glutamate metabotropic receptor 1 [K04603]
- GRM5 (100009917): glutamate metabotropic receptor 5 [K04604]
- GNAI1 (100013052): G protein subunit alpha i1 [K04630]
- GNAI3 (100030095): G protein subunit alpha i3 [K04630]
- GNAI2 (100032986): G protein subunit alpha i2 [K04630]
- GNAQ (100011605): G protein subunit alpha q [K04634]
- CACNA1B (100023896): calcium voltage-gated channel subunit alpha1 [K04849]
- CACNA1C (100021421): calcium voltage-gated channel subunit alpha1 [K04850]
- CACNA1D (100014450): calcium voltage-gated channel subunit alpha1 [K04851]
- CACNA1F (100019531): calcium voltage-gated channel subunit alpha1 F [K04853]
- CACNA1S (100013684): calcium voltage-gated channel subunit alpha1 S [K04857]
- ITPR1 (100013305): inositol 1,4,5-trisphosphate receptor type 1 [K04958]
- ITPR2 (100010212): inositol 1,4,5-trisphosphate receptor type 2 [K04959]
- ITPR3 (100025596): inositol 1,4,5-trisphosphate receptor type 3 [K04960]
- KCNJ3 (100014566): potassium voltage-gated channel subfamily J member 3 [K04997]
- KCNJ5 (100020905): potassium voltage-gated channel subfamily J member 5 [K04999]
- KCNJ6 (100019404): potassium voltage-gated channel subfamily J member 6 [K05000]
- KCNJ9 (100029817): potassium voltage-gated channel subfamily J member 9 [K05002]
- GABRA5 (100011526): gamma-aminobutyric acid type [K05175]
- GABRA4 (100019555): gamma-aminobutyric acid type [K05175]
- GABRA2 (100019686): gamma-aminobutyric acid type [K05175]
- GABRA3 (100026298): gamma-aminobutyric acid type [K05175]
- GABRA6 (100030493): gamma-aminobutyric acid type [K05175]
- GABRA1 (100030540): gamma-aminobutyric acid type [K05175]
- GABRB3 (100011606): gamma-aminobutyric acid type [K05181]
- GABRB1 (100014538): gamma-aminobutyric acid type [K05181]
- GABRB2 (100025749): gamma-aminobutyric acid type [K05181]
- GABRD (100021184): gamma-aminobutyric acid type [K05184]
- GABRE (100026126): gamma-aminobutyric acid type [K05185]
- GABRG3 (100011485): gamma-aminobutyric acid receptor subunit gamma-3 [K05186]
- GABRG1 (100019812): gamma-aminobutyric acid type [K05186]
- GABRG2 (100030568): gamma-aminobutyric acid type [K05186]
- GABRP (100031000): gamma-aminobutyric acid type [K05189]
- GABRR1 (100019662): gamma-aminobutyric acid type [K05190]
- GABRR2 (100025711): gamma-aminobutyric acid receptor subunit rho-2 [K05190]
- GABRR3 (100031230): gamma-aminobutyric acid type [K05190]
- GABRQ (100026340): gamma-aminobutyric acid type [K05192]
- GRIA1 (100029673): glutamate ionotropic receptor AMPA type subunit 1 [K05197]
- GRIA2 (100023645): glutamate ionotropic receptor AMPA type subunit 2 [K05198]
- GRIA3 (100030019): glutamate ionotropic receptor AMPA type subunit 3 [K05199]
- GRIA4 (100027109): glutamate ionotropic receptor AMPA type subunit 4 [K05200]
- PLCB3 (100031263): phospholipase [K05858; EC 3.1.4.11]
- PLCB1 (100031660): phospholipase [K05858; EC 3.1.4.11]
- PLCB2 (100031869): phospholipase [K05858; EC 3.1.4.11]
- PLCB4 (100033281): phospholipase [K05858; EC 3.1.4.11]
- GNB3 (100013759): G protein subunit beta 3 [K07825]
- ADCY1 (100030463): adenylate cyclase 1 [K08041; EC 4.6.1.1]
- ADCY2 (100013164): adenylate cyclase 2 [K08042; EC 4.6.1.1]
- ADCY3 (100025332): adenylate cyclase 3 [K08043; EC 4.6.1.1]
- ADCY4 (100030872): adenylate cyclase 4 [K08044; EC 4.6.1.1]
- ADCY5 (100019274): adenylate cyclase 5 [K08045; EC 4.6.1.1]
- ADCY7 (100013823): adenylate cyclase 7 [K08047; EC 4.6.1.1]
- ADCY8 (100026554): adenylate cyclase 8 [K08048; EC 4.6.1.1]
- ADCY9 (100013831): adenylate cyclase 9 [K08049; EC 4.6.1.1]
- NDUFB11 (100618050): NADH:ubiquinone oxidoreductase subunit B11 [K11351]
- NDUFA12 (100012168): NADH:ubiquinone oxidoreductase subunit A12 [K11352]
- NDUFA13 (100012255): NADH:ubiquinone oxidoreductase subunit A13 [K11353]
- PTGS2 (100024802): prostaglandin-endoperoxide synthase 2 [K11987; EC 1.14.99.1]
- SLC17A8 (100019451): solute carrier family 17 member 8 [K12302]
- SLC17A6 (100618682): solute carrier family 17 member 6 [K12302]
- ABHD6 (100014368): abhydrolase domain containing 6 [K13700; EC 3.1.1.23]
- DAGLB (100020183): diacylglycerol lipase beta [K13806; EC 3.1.1.116]
- NAPEPLD (100017822): N-acyl phosphatidylethanolamine phospholipase D [K13985; EC 3.1.4.54]
- SLC32A1 (100029278): solute carrier family 32 (vesicular inhibitory amino acid transporter) [K15015]
- RIMS1 (100021074): regulating synaptic membrane exocytosis protein 1 [K15291]
- 100023917: vitamin D3 hydroxylase-associated protein-like [K15528; EC 3.5.1.99]
- 100023944: fatty-acid amide hydrolase 1-like [K15528; EC 3.5.1.99]
- PRKCB (100013346): protein kinase [K19662; EC 2.7.11.13]

Name of this pathway: Retrograde endocannabinoid signaling - Monodelphis domestica (gray short-tailed opossum)
KEGG pathway mdo04723
Class: Organismal Systems > Nervous system
